# Viral protein interaction with cytokine and cytokine receptor - Felis catus (domestic cat)
KEGG pathway fca04061
Organism: Felis catus (domestic cat) (Eukaryotes > Animals > Mammals > Carnivora)
Derived from the reference map by orthology, which does not show that the pathway is active here.
Class: Environmental Information Processing > Signaling molecules and interaction

Viruses have evolved diverse mechanisms to evade detection and destruction by the immune system, including copying and repurposing host cytokine and cytokine receptor genes. Viral cytokines and cytokine receptors, together with a group of structurally unique, soluble, cytokine-binding or cytokine receptor-binding proteins, represent the three major molecular strategies for subversion and modulation of the host cytokine networks mainly in large DNA viruses. Viral cytokines and cytokine receptor homologs, including other binding proteins, may activate or inhibit cytokine signaling and possibly affect different aspects of immunity.

## Interactions and regulation (reference wiring, genes placed by orthology)
Key: -> activation, -| inhibition, => induced expression, =| repressed expression, --- binding, -+- dissociation, ..> indirect effect, -/- lost interaction, ... state change.
CCL5 group (CCL5, CCL8, CCL14, CCL16, 100302540 [CCL3], 101081091 [CCL3], 101086516 [CCL15_23], 101099760 [CCL13], 101096931 [CCL7]) -> CCR1
CCL24 group (CCL5, CCL24, CCL26, CCL27, CCL28, 101086516 [CCL15_23], 101099760 [CCL13], 101096931 [CCL7], 109493846 [CCL27]) -> CCR3
CCL20 -> CCR6
CCL1 -> CCR8
CXCL6 group (CXCL6, CXCL8, 102901432 [CXCL1_2_3], 111560177 [CXCL1_2_3], 111560178 [CXCL1_2_3], 101093854 [IL8]) -> 101085650 [CXCR1]
CXCL12 -> CXCR4/ACKR3
IL10 -> the complex of IL10RB + IL10RA
TNF -> TNFRSF1A; TNFRSF1B
LTA -> TNFRSF1A; LTBR; TNFRSF1B; TNFRSF14
TNFSF14 -> LTBR; TNFRSF14
CCL17/CCL22/CCL5 -> CCR4
CXCL8 group (CXCL6, CXCL8, PPBP, 102901432 [CXCL1_2_3], 111560177 [CXCL1_2_3], 111560178 [CXCL1_2_3], 101093854 [IL8]) -> CXCR2
IL6 -> IL6R
CCL8 group (CCL8, MCP-1, CCL27, 101099760 [CCL13], 101096931 [CCL7], 109493846 [CCL27]) -> CCR2
CCL25 -> CCR9/ACKR4
IL2 -> the complex of IL2RG + IL2RB + IL2RA; the complex of IL2RG + IL2RB
TNFSF10 -> 105261012 [TNFRSF10A_B]
100302540 [CCL3] group (CCL5, CCL8, 100302540 [CCL3], 101081091 [CCL3], 100302541 [CCL4]) -> CCR5
CCL27/CCL28/109493846 [CCL27] -> CCR10
CXCL9 group (CXCL9, CXCL10, CXCL11, CXCL13, 101094096 [PF4]) -> CXCR3
CXCL13 -> CXCR5
101081599 [XCL] -> XCR1
IL18 -> the complex of IL18RAP + IL18R1
CCL19/CCL21 -> ACKR4/CCR7
CX3CL1 -> CX3CR1
IL19/IL20/IL24 -> the complex of IL20RB + IL20RA
IL34 -> CSF1R
CSF1 -> CSF1R
IL20/IL24 -> the complex of IL20RB + IL22RA1

## Genes
CCR2 (100049057): C-C chemokine receptor type 2 [K04177]
MCP-1 (100127112): C-C motif chemokine 2 [K14624]
TNFSF10 (100174789): tumor necrosis factor ligand superfamily member 10 [K04721]
CCR1 (100191004): C-C chemokine receptor type 1 [K04176]
CCR3 (100191005): C-C chemokine receptor type 3 [K04178]
100302540: chemokine (C-C motif) ligand 3-like precursor [K05408]
100302541: chemokine (C-C motif) ligand 4-like precursor [K12964]
TNFRSF1B (101080392): tumor necrosis factor receptor superfamily member 1B [K05141]
ACKR3 (101080817): atypical chemokine receptor 3 isoform X3 [K04304]
101081091: C-C motif chemokine 3-like [K05408]
LTBR (101081146): LOW QUALITY PROTEIN: tumor necrosis factor receptor superfamily member 3 [K03159]
IL20RB (101081159): interleukin-20 receptor subunit beta isoform X1 [K05137]
101081599: C motif chemokine [K05507]
CCR9 (101083247): C-C chemokine receptor type 9 [K04184]
CCR7 (101084327): C-C chemokine receptor type 7 [K04182]
CX3CL1 (101084670): fractalkine isoform X1 [K05508]
IL18RAP (101084868): interleukin-18 receptor accessory protein isoform X1 [K05174]
LTA (101084961): lymphotoxin-alpha [K05468]
CXCR2 (101085396): C-X-C chemokine receptor type 2 [K05050]
101085650: C-X-C chemokine receptor type 2 [K04175]
IL6R (101085689): interleukin-6 receptor subunit alpha isoform X1 [K05055]
CCL14 (101086016): C-C motif chemokine 14 [K21092]
CCL24 (101086275): C-C motif chemokine 24 [K21097]
CCL27 (101086511): C-C motif chemokine 27 [K16598]
101086516: C-C motif chemokine 15/23 [K05511]
CCL26 (101086525): C-C motif chemokine 26 [K21096]
IL20RA (101086565): interleukin-20 receptor subunit alpha isoform X1 [K05136]
CCL19 (101087015): C-C motif chemokine 19 [K05512]
CCL21 (101087275): C-C motif chemokine 21 [K16062]
IL10RA (101087601): interleukin-10 receptor subunit alpha isoform X1 [K05134]
CXCL14 (101087962): C-X-C motif chemokine 14 [K10033]
ACKR4 (101088872): atypical chemokine receptor 4 [K04186]
CCL20 (101089032): C-C motif chemokine 20 isoform X1 [K14625]
IL6ST (101089832): interleukin-6 receptor subunit beta isoform X1 [K05060]
TNFRSF14 (101089877): tumor necrosis factor receptor superfamily member 14 isoform X1 [K05152]
IL10RB (101090038): interleukin-10 receptor subunit beta [K05135]
IL2RG (101090239): cytokine receptor common subunit gamma [K05070]
IL19 (101090582): interleukin-19 [K05444]
CCL22 (101091326): C-C motif chemokine 22 [K21095]
CSF1 (101091467): macrophage colony-stimulating factor 1 isoform X1 [K05453]
CCL28 (101091759): C-C motif chemokine 28 [K05513]
CCR10 (101092409): C-C chemokine receptor type 10 [K04185]
CXCR5 (101092459): C-X-C chemokine receptor type 5 [K04190]
IL2RB (101092622): interleukin-2 receptor subunit beta isoform X1 [K05069]
101093854: interleukin-8-like [K10030]
101094096: platelet factor 4-like [K05407]
PPBP (101094344): platelet basic protein [K10029]
IL34 (101094391): interleukin-34 isoform X2 [K22633]
CXCR3 (101094573): C-X-C chemokine receptor type 3 [K04188]
CXCL6 (101094593): C-X-C motif chemokine 6 [K05506]
IL24 (101095874): interleukin-24 [K22668]
IL20 (101096130): interleukin-20 [K22667]
TNFSF14 (101096542): tumor necrosis factor ligand superfamily member 14 [K05477]
CXCL13 (101096888): C-X-C motif chemokine 13 [K10032]
101096931: C-C motif chemokine 7 [K05509]
CCL8 (101097189): C-C motif chemokine 8 [K16596]
CCR8 (101099650): C-C chemokine receptor type 8 [K04183]
101099760: C-C motif chemokine 13 [K16595]
CXCL11 (101099880): C-X-C motif chemokine 11 [K12672]
CX3CR1 (101099898): CX3C chemokine receptor 1 isoform X3 [K04192]
CCL1 (101100011): C-C motif chemokine 1 [K05514]
CXCL10 (101100131): C-X-C motif chemokine 10 [K12671]
CCR6 (101100307): C-C chemokine receptor type 6 isoform X2 [K04181]
CXCL9 (101100388): C-X-C motif chemokine 9 isoform X1 [K05416]
IL22RA1 (101100741): interleukin-22 receptor subunit alpha-1 [K05138]
CCL25 (102899861): C-C motif chemokine 25 isoform X2 [K13072]
CCR4 (102900629): C-C chemokine receptor type 4 [K04179]
102901432: growth-regulated protein homolog gamma-like [K05505]
CCL16 (102902542): C-C motif chemokine 16 isoform X1 [K21093]
105261012: tumor necrosis factor receptor superfamily member 1A-like isoform X2 [K04722]
109493846: C-C motif chemokine 27 [K16598]
XCR1 (111558429): chemokine XC receptor 1 [K04193]
111560177: growth-regulated protein homolog gamma-like [K05505]
111560178: C-X-C motif chemokine 1/2/3 [K05505]
CXCR4 (493676): C-X-C chemokine receptor type 4 [K04189]
IL10 (493683): interleukin-10 precursor [K05443]
IL6 (493687): interleukin-6 precursor [K05405]
IL18 (493688): interleukin-18 [K05482]
CCL5 (493689): C-C motif chemokine 5 precursor [K12499]
CSF1R (493706): macrophage colony-stimulating factor 1 receptor precursor [K05090; EC 2.7.10.1]
TNF (493755): tumor necrosis factor precursor [K03156]
CCR5 (493769): C-C chemokine receptor type 5 [K04180]
CXCL12 (493806): stromal cell-derived factor 1 precursor [K10031]
CCL17 (493832): C-C motif chemokine 17 precursor [K21083]
CXCL8 (493836): interleukin-8 precursor [K10030]
IL18R1 (493938): interleukin-18 receptor 1 precursor [K05173]
IL2RA (493953): interleukin-2 receptor subunit alpha precursor [K05068]
TNFRSF1A (493957): tumor necrosis factor receptor superfamily member 1A precursor [K03158]
IL2 (751114): interleukin-2 precursor [K05429]

## References
Alcami A. Viral mimicry of cytokines, chemokines and their receptors. Nat Rev Immunol 3:36-50 (2003) doi:10.1038/nri980
Pontejo SM and Murphy PM. Chemokines encoded by herpesviruses. J Leukoc Biol 102:1199-1217 (2017) doi:10.1189/jlb.4RU0417-145RR
de Munnik SM et al. Modulation of cellular signaling by herpesvirus-encoded G protein-coupled receptors. Front Pharmacol 6:40 (2015) doi:10.3389/fphar.2015.00040
Vischer HF et al. Herpesvirus-encoded GPCRs: neglected players in inflammatory and proliferative diseases? Nat Rev Drug Discov 13:123-39 (2014) doi:10.1038/nrd4189
Smith CA et al. Poxvirus genomes encode a secreted, soluble protein that preferentially inhibits beta chemokine activity yet lacks sequence homology to known chemokine receptors. Virology 236:316-27 (1997) PMID:9325239
Isegawa Y et al. Human herpesvirus 6 open reading frame U12 encodes a functional beta-chemokine receptor. J Virol 72:6104-12 (1998) PMID:9621074
Damon I et al. Broad spectrum chemokine antagonistic activity of a human poxvirus chemokine homolog. Proc Natl Acad Sci U S A 95:6403-7 (1998) PMID:9600978
Dewin DR et al. Identification and characterization of U83A viral chemokine, a broad and potent beta-chemokine agonist for human CCRs with unique selectivity and inhibition by spliced isoform. J Immunol 176:544-56 (2006) doi:10.4049/jimmunol.176.1.544
Fitzsimons CP et al. Chemokine-directed trafficking of receptor stimulus to different g proteins: selective inducible and constitutive signaling by human herpesvirus 6-encoded chemokine receptor U51. Mol Pharmacol 69:888-98 (2006) doi:10.1124/mol.105.015222
Wang D et al. Human cytomegalovirus encodes a highly specific RANTES decoy receptor. Proc Natl Acad Sci U S A 101:16642-7 (2004) doi:10.1073/pnas.0407233101
Viejo-Borbolla A et al. Enhancement of chemokine function as an immunomodulatory strategy employed by human herpesviruses. PLoS Pathog 8:e1002497 (2012) doi:10.1371/journal.ppat.1002497
Alejo A et al. A chemokine-binding domain in the tumor necrosis factor receptor from variola (smallpox) virus. Proc Natl Acad Sci U S A 103:5995-6000 (2006) doi:10.1073/pnas.0510462103
Tadagaki K et al. Human herpesvirus 7 open reading frames U12 and U51 encode functional beta-chemokine receptors. J Virol 79:7068-76 (2005) doi:10.1128/JVI.79.11.7068-7076.2005
Lee C et al. Macrophage activation through CCR5- and CXCR4-mediated gp120-elicited signaling pathways. J Leukoc Biol 74:676-82 (2003) doi:10.1189/jlb.0503206
Najarro P et al. Yaba-like disease virus protein 7L is a cell-surface receptor for chemokine CCL1. J Gen Virol 84:3325-36 (2003) doi:10.1099/vir.0.19591-0
Najarro P et al. Yaba-like disease virus chemokine receptor 7L, a CCR8 orthologue. J Gen Virol 87:809-16 (2006) doi:10.1099/vir.0.81427-0
Catusse J et al. Immunomodulation by herpesvirus U51A chemokine receptor via CCL5 and FOG-2 down-regulation plus XCR1 and CCR7 mimicry in human leukocytes. Eur J Immunol 38:763-77 (2008) doi:10.1002/eji.200737618
Liu Y et al. The EBV IL-10 homologue is a selective agonist with impaired binding to the IL-10 receptor. J Immunol 158:604-13 (1997) PMID:8992974
Yoon SI et al. Same structure, different function crystal structure of the Epstein-Barr virus IL-10 bound to the soluble IL-10R1 chain. Structure 13:551-64 (2005) doi:10.1016/j.str.2005.01.016
Kotenko SV et al. Human cytomegalovirus harbors its own unique IL-10 homolog (cmvIL-10). Proc Natl Acad Sci U S A 97:1695-700 (2000) doi:10.1073/pnas.97.4.1695
Chang WL et al. Human cytomegalovirus-encoded interleukin-10 homolog inhibits maturation of dendritic cells and alters their functionality. J Virol 78:8720-31 (2004) doi:10.1128/JVI.78.16.8720-8731.2004
Li H et al. Detection of direct binding of human herpesvirus 8-encoded interleukin-6 (vIL-6) to both gp130 and IL-6 receptor (IL-6R) and identification of amino acid residues of vIL-6 important for IL-6R-dependent and -independent signaling. J Virol 75:3325-34 (2001) doi:10.1128/JVI.75.7.3325-3334.2001
Nicot C et al. HTLV-1 p12(I) protein enhances STAT5 activation and decreases the interleukin-2 requirement for proliferation of primary human peripheral blood mononuclear cells. Blood 98:823-9 (2001) doi:10.1182/blood.v98.3.823
Xiang Y and Moss B. IL-18 binding and inhibition of interferon gamma induction by human poxvirus-encoded proteins. Proc Natl Acad Sci U S A 96:11537-42 (1999) doi:10.1073/pnas.96.20.11537
Bartlett NW et al. A new member of the interleukin 10-related cytokine family encoded by a poxvirus. J Gen Virol 85:1401-12 (2004) doi:10.1099/vir.0.79980-0
Strockbine LD et al. The Epstein-Barr virus BARF1 gene encodes a novel, soluble colony-stimulating factor-1 receptor. J Virol 72:4015-21 (1998) PMID:9557689
Snow AL and Martinez OM. Epstein-Barr virus: evasive maneuvers in the development of PTLD. Am J Transplant 7:271-7 (2007) doi:10.1111/j.1600-6143.2006.01650.x
Shim AH et al. Multipronged attenuation of macrophage-colony stimulating factor signaling by Epstein-Barr virus BARF1. Proc Natl Acad Sci U S A 109:12962-7 (2012) doi:10.1073/pnas.1205309109
Filippova M et al. The human papillomavirus 16 E6 protein binds to tumor necrosis factor (TNF) R1 and protects cells from TNF-induced apoptosis. J Biol Chem 277:21730-9 (2002) doi:10.1074/jbc.M200113200
Brunetti CR et al. A secreted high-affinity inhibitor of human TNF from Tanapox virus. Proc Natl Acad Sci U S A 100:4831-6 (2003) doi:10.1073/pnas.0737244100
Sciortino MT et al. Involvement of gD/HVEM interaction in NF-kB-dependent inhibition of apoptosis by HSV-1 gD. Biochem Pharmacol 76:1522-32 (2008) doi:10.1016/j.bcp.2008.07.030
Smith W et al. Human cytomegalovirus glycoprotein UL141 targets the TRAIL death receptors to thwart host innate antiviral defenses. Cell Host Microbe 13:324-35 (2013) doi:10.1016/j.chom.2013.02.003
